# Phytohormone action > brassinosteroid > perception and signal transduction

Organism: Triticum dicoccoides
Source: MapMan bin assignment (PLAZA 5.0)

Phytohormone action > brassinosteroid > perception and signal transduction > receptor complex (25):
- LOC119303887 (serine/threonine-protein kinase BSK5-like)
- LOC119357195 (probable serine/threonine-protein kinase BSK3)
- LOC119312582 (serine/threonine-protein kinase BSK5-like)
- TRIDC3AG012010
- LOC119335645 (serine/threonine-protein kinase BSK2-like)
- LOC119304005 (serine/threonine-protein kinase BSK1-2-like)
- TRIDC1AG030750
- TRIDC1BG036260
- LOC119366486 (probable serine/threonine-protein kinase BSK3)
- TRIDC3AG036670
- LOC119324428 (LRR receptor kinase SERK2-like)
- LOC119336464 (LRR receptor kinase BAK1-like)
- LOC119272814 (serine/threonine-protein kinase BSK2-like)
- TRIDC5BG039930
- LOC119316892 (LRR receptor kinase SERK2-like)
- TRIDC3BG016160
- LOC119329279 (LRR receptor kinase BAK1)
- TRIDC5AG028880
- LOC119355357 (LRR receptor kinase SERK2-like)
- TRIDC3BG041310
- LOC119308765 (brassinosteroid LRR receptor kinase BRL1-like)
- LOC119291889 (serine/threonine-protein kinase BSK1-2-like)
- LOC119337285 (probable serine/threonine-protein kinase BSK3)
- TRIDC5AG037810
- LOC119329585 (probable serine/threonine-protein kinase BSK3)

Phytohormone action > brassinosteroid > perception and signal transduction > protein phosphatase (BSU/BSL) (6):
- TRIDC5AG004340
- LOC119364699 (serine/threonine-protein phosphatase BSL1 homolog)
- LOC119324688 (serine/threonine-protein phosphatase BSL1 homolog)
- LOC119303010 (serine/threonine-protein phosphatase BSL2 homolog)
- TRIDC5BG058560
- TRIDC5BG004550

Phytohormone action > brassinosteroid > perception and signal transduction > protein kinase (BIN2) (2):
LOC119267498, LOC119368500

Phytohormone action > brassinosteroid > perception and signal transduction > transcription factor (BES/BZR) (11):
LOC119272014, LOC119329459, TRIDC1AG054780, TRIDC2BG029150, TRIDC3AG017440, TRIDC3BG019950, TRIDC3BG022230, TRIDC4AG039960, TRIDC6AG050670, TRIDC6BG059240, TRIDC7BG044290

Phytohormone action > brassinosteroid > perception and signal transduction > scaffold protein (TTL) (5):
LOC119267573, LOC119275393, TRIDC1AG062860, TRIDC1BG072160, TRIDC3BG037690

Identifier: 11.3.2
Parent bin: Phytohormone action > brassinosteroid
Child terms with annotated genes: Phytohormone action > brassinosteroid > perception and signal transduction > receptor complex (25); Phytohormone action > brassinosteroid > perception and signal transduction > protein phosphatase (BSU/BSL) (6); Phytohormone action > brassinosteroid > perception and signal transduction > protein kinase (BIN2) (2); Phytohormone action > brassinosteroid > perception and signal transduction > transcription factor (BES/BZR) (11); Phytohormone action > brassinosteroid > perception and signal transduction > scaffold protein (TTL) (5)
